Pathway: Mycolic acid biosynthesis - Corynebacterium halotolerans
KEGG pathway chn00074
Organism: Corynebacterium halotolerans (Prokaryotes > Bacteria > Actinomycetota > Corynebacterium)
Projected from a reference pathway through KEGG orthologs, so not all of it need apply to this organism.
Class: Metabolism > Lipid metabolism

Mycolic acid biosynthesis, meromycolic acid + alpha-carboxyacyl-CoA + trehalose => TMM => TDM/mAGP/GMM (module M00887, complete in this genome):
(1) Very-long-chain acyl-CoA => Very-long-chain alpha-carboxyacyl-CoA. ATP + Very-long-chain acyl-CoA + HCO3- <=> ADP + Orthophosphate + Very-long-chain alpha-carboxyacyl-CoA (R13256, EC 6.4.1.-). Catalysed by acetyl-CoA/propionyl-CoA/long-chain acyl-CoA carboxylase, biotin carboxylase, biotin carboxyl carrier protein: A605_03375, A605_04620; long-chain acyl-CoA carboxylase carboxyl transferase subunit: A605_13085; propionyl-CoA/long-chain acyl-CoA carboxylase carboxyl transferase subunit: A605_03415, A605_03420; acyl-CoA carboxylase epsilon subunit: A605_03410.
(2) New starting compound: Meromycolic acid => Meromycoloyl-[acp Pks13]. ATP + Meromycolic acid + Acyl-carrier protein <=> AMP + Diphosphate + Meromycoloyl-[acp Pks13] (R13274, EC 6.2.1.-). Catalysed by fatty acyl-AMP ligase FadD32: A605_13095.
(3) Meromycoloyl-[acp Pks13] + Very-long-chain alpha-carboxyacyl-CoA + alpha,alpha-Trehalose => Trehalose mycolic-beta-ketoester. Meromycoloyl-[acp] + Very-long-chain alpha-carboxyacyl-CoA + alpha,alpha-Trehalose <=> Trehalose mycolic-beta-ketoester + CoA + CO2 + Acyl-carrier protein (R13275). Catalysed by polyketide synthase 13: A605_13090.
(4) Trehalose mycolic-beta-ketoester => Trehalose monomycolate. Trehalose monomycolate + NADP+ <=> Trehalose mycolic-beta-ketoester + NADPH + H+ (R13276). Catalysed by mycolic acid reductase: A605_11365.
(5) Trehalose monomycolate => Trehalose dimycolate. 2 Trehalose monomycolate <=> alpha,alpha-Trehalose + Trehalose dimycolate (R13277, EC 2.3.1.122). Catalysed by diacylglycerol O-acyltransferase / trehalose O-mycolyltransferase / mycolyltransferase Ag85: A605_13115.
(6) From the product of step 4: Trehalose monomycolate => mAGP. Trehalose monomycolate + AGP <=> alpha,alpha-Trehalose + mAGP (R13278, EC 2.3.1.-). Catalysed by diacylglycerol O-acyltransferase / trehalose O-mycolyltransferase / mycolyltransferase Ag85: A605_13115.
(7) From the product of step 4: Trehalose monomycolate + D-Glucose => Glucose monomycolate. Trehalose monomycolate + D-Glucose <=> alpha,alpha-Trehalose + Glucose monomycolate (R13280, EC 2.3.1.-). Catalysed by diacylglycerol O-acyltransferase / trehalose O-mycolyltransferase / mycolyltransferase Ag85: A605_13115.

Further reactions:
- Acetyl-CoA => Malonyl-CoA. ATP + Acetyl-CoA + HCO3- <=> ADP + Orthophosphate + Malonyl-CoA (R00742, EC 6.4.1.2). Catalysed by acetyl-CoA/propionyl-CoA/long-chain acyl-CoA carboxylase, biotin carboxylase, biotin carboxyl carrier protein: A605_03375, A605_04620.
- Malonyl-CoA + Acyl-carrier protein => Malonyl-[acyl-carrier protein]. Malonyl-CoA + Acyl-carrier protein <=> CoA + Malonyl-[acyl-carrier protein] (R01626, EC 2.3.1.-). Catalysed by fatty acid synthase, bacteria type: A605_11525.
- Apo-[acyl-carrier protein] => Acyl-carrier protein. CoA + Apo-[acyl-carrier protein] <=> Adenosine 3',5'-bisphosphate + Acyl-carrier protein (R01625, EC 2.7.8.7). Catalysed by holo-[acyl-carrier protein] synthase: acpS (A605_11515); enterobactin synthetase component D / holo-[acyl-carrier protein] synthase: A605_08605.

Other genes on the map:
- acpP (A605_10045): acyl carrier protein [K02078]

Modules complete in this genome:
- Mycolic acid biosynthesis, meromycolic acid + alpha-carboxyacyl-CoA + trehalose => TMM => TDM/mAGP/GMM (M00887)
